Glycine, serine and threonine metabolism - Taeniopygia guttata (zebra finch)
KEGG pathway tgu00260
Organism: Taeniopygia guttata (zebra finch) (Eukaryotes > Animals > Birds > Passeriformes)
Genes are placed on KEGG's reference pathway by orthology. The organism may not use every step.
Class: Metabolism > Amino acid metabolism

Serine is derived from 3-phospho-D-glycerate, an intermediate of glycolysis, and glycine is derived from serine. Threonine is an essential amino acid, which animals cannot synthesize. In bacteria and plants, threonine is derived from aspartate.

[Serine biosynthesis, glycerate-3P => serine (module M00020, complete in this genome)]
(1) 3-Phospho-D-glycerate <=> 3-Phosphonooxypyruvate. 3-Phospho-D-glycerate + NAD+ <=> 3-Phosphonooxypyruvate + NADH + H+ (R01513, EC 1.1.1.95). Catalysed by D-3-phosphoglycerate dehydrogenase / 2-oxoglutarate reductase: PHGDH (115496299).
(2) 3-Phosphonooxypyruvate <=> O-Phospho-L-serine. O-Phospho-L-serine + 2-Oxoglutarate <=> 3-Phosphonooxypyruvate + L-Glutamate (R04173, EC 2.6.1.52). Catalysed by phosphoserine aminotransferase: PSAT1 (100217791).
(3) O-Phospho-L-serine => L-Serine. O-Phospho-L-serine + H2O <=> L-Serine + Orthophosphate (R00582, EC 3.1.3.3). Catalysed by phosphoserine phosphatase: PSPH (100225069).

[Betaine biosynthesis, choline => betaine (module M00555, complete in this genome)]
(1) Choline => Betaine aldehyde. Choline + Acceptor <=> Betaine aldehyde + Reduced acceptor (R01025, EC 1.1.99.1). Catalysed by choline dehydrogenase: CHDH (100224032).
(2) Betaine aldehyde => Betaine. Betaine aldehyde + NAD+ + H2O <=> Betaine + NADH + 2 H+ (R02565, EC 1.2.1.8). Catalysed by aldehyde dehydrogenase family 7 member A1: ALDH7A1 (100223716). Alternatively: Betaine aldehyde + NADP+ + H2O <=> Betaine + NADPH + 2 H+ (R02566, EC 1.2.1.8). Catalysed by aldehyde dehydrogenase family 7 member A1: ALDH7A1.

[Glycine cleavage system (module M00621, complete in this genome)]
(1) Glycine + Lipoylprotein <=> [Protein]-S8-aminomethyldihydrolipoyllysine + CO2 (R03425, EC 1.4.4.2). Catalysed by glycine cleavage system P protein (glycine dehydrogenase): GLDC (100231195).
(2) [Protein]-S8-aminomethyldihydrolipoyllysine + Tetrahydrofolate <=> Dihydrolipoylprotein + 5,10-Methylenetetrahydrofolate + Ammonia (R04125, EC 2.1.2.10). Catalysed by glycine cleavage system T protein (aminomethyltransferase): AMT (100223031).
(3) Dihydrolipoylprotein => Lipoylprotein. Dihydrolipoylprotein + NAD+ <=> Lipoylprotein + NADH + H+ (R03815, EC 1.8.1.4). Catalysed by dihydrolipoyl dehydrogenase: DLD (100230199).
(4) From the substrate of step 2: Glycine + Tetrahydrofolate => Ammonia + 5,10-Methylenetetrahydrofolate. Glycine + Tetrahydrofolate + NAD+ <=> 5,10-Methylenetetrahydrofolate + Ammonia + CO2 + NADH + H+ (R01221, EC 1.4.1.27). Catalysed by glycine cleavage system P protein (glycine dehydrogenase): GLDC; dihydrolipoyl dehydrogenase: DLD; glycine cleavage system T protein (aminomethyltransferase): AMT; glycine cleavage system H protein: GCSH (100226063).

[Betaine metabolism, animals, betaine => glycine (module M00974, complete in this genome)]
(1) Betaine => N,N-Dimethylglycine. Betaine + L-Homocysteine <=> N,N-Dimethylglycine + L-Methionine (R02821, EC 2.1.1.5). Catalysed by betaine-homocysteine S-methyltransferase: 100221623.
(2) N,N-Dimethylglycine => Sarcosine. N,N-Dimethylglycine + Tetrahydrofolate + Electron-transferring flavoprotein <=> Sarcosine + 5,10-Methylenetetrahydrofolate + Reduced electron-transferring flavoprotein (R01565, EC 1.5.8.4). Catalysed by dimethylglycine dehydrogenase: DMGDH (100231246).
(3) Sarcosine => Glycine. Sarcosine + Tetrahydrofolate + Electron-transferring flavoprotein <=> Glycine + 5,10-Methylenetetrahydrofolate + Reduced electron-transferring flavoprotein (R00611, EC 1.5.8.3). Catalysed by sarcosine dehydrogenase: SARDH (100221431).

[Cysteine biosynthesis, homocysteine + serine => cysteine (module M00338, complete in this genome)]
(1) L-Serine + L-Homocysteine => L-Cystathionine. L-Serine + L-Homocysteine <=> L-Cystathionine + H2O (R01290, EC 4.2.1.22). Catalysed by cystathionine beta-synthase: 100225076, CBS (100222166).
(2) L-Cystathionine <=> L-Cysteine. L-Cystathionine + H2O <=> L-Cysteine + Ammonia + 2-Oxobutanoate (R01001, EC 4.4.1.1). Catalysed by cystathionine gamma-lyase: CTH (115496138).

[Creatine pathway (module M00047, complete in this genome)]
(1) L-Arginine => Guanidinoacetate. L-Arginine + Glycine <=> L-Ornithine + Guanidinoacetate (R00565, EC 2.1.4.1). Catalysed by glycine amidinotransferase: GATM (100224553).
(2) Guanidinoacetate => Creatine. S-Adenosyl-L-methionine + Guanidinoacetate <=> S-Adenosyl-L-homocysteine + Creatine (R01883, EC 2.1.1.2). Catalysed by guanidinoacetate N-methyltransferase: GAMT (100218458).
(3) Creatine => Phosphocreatine. ATP + Creatine <=> ADP + Phosphocreatine (R01881, EC 2.7.3.2). Catalysed by creatine kinase: CKB (100190470), CKMT2 (100225089), CKMT1A (100228000), 116806982.
(4) Phosphocreatine => Creatinine. Phosphocreatine <=> Creatinine + Orthophosphate (R07420). Non-enzymatic.

[Betaine degradation, bacteria, betaine => pyruvate (module M00975, partly present)]
(1) Betaine => N,N-Dimethylglycine. Reaction R13016. No gene is listed for this step.
(2) N,N-Dimethylglycine => Sarcosine. Reaction R01565 (DMGDH), as in step 2 of module M00974.
(3) Sarcosine => Glycine. Sarcosine + H2O + Oxygen <=> Glycine + Formaldehyde + Hydrogen peroxide (R00610, EC 1.5.3.1). Catalysed by sarcosine oxidase / L-pipecolate oxidase: PIPOX (101233715).
(4) Glycine <=> L-Serine. 5,10-Methylenetetrahydrofolate + Glycine + H2O <=> Tetrahydrofolate + L-Serine (R00945, EC 2.1.2.1). Catalysed by glycine hydroxymethyltransferase: SHMT1 (100228021), SHMT2 (100228756).
(5) L-Serine => Pyruvate. L-Serine <=> Pyruvate + Ammonia (R00220, EC 4.3.1.17, 4.3.1.19). Catalysed by threonine dehydratase: SRRL (100227087); L-serine/L-threonine ammonia-lyase: SDSL (115497373).

[Further reactions]
* L-Threonine <=> Glycine. L-Threonine <=> Glycine + Acetaldehyde (R00751, EC 4.1.2.48). Catalysed by threonine aldolase: 115497647.
* Glycine => Glyoxylate. Glycine + H2O + Oxygen <=> Glyoxylate + Ammonia + Hydrogen peroxide (R00366, EC 1.4.3.3). Catalysed by D-amino-acid oxidase: DAO (100227661).
* Glycine <=> Sarcosine. S-Adenosyl-L-methionine + Glycine <=> S-Adenosyl-L-homocysteine + Sarcosine (R00367, EC 2.1.1.20). Catalysed by glycine N-methyltransferase: GNMT (100231507).
* Glycine <=> L-2-Amino-3-oxobutanoic acid. Acetyl-CoA + Glycine <=> CoA + L-2-Amino-3-oxobutanoic acid (R00371, EC 2.3.1.29). Catalysed by glycine C-acetyltransferase: GCAT (100230135).
* Aminoacetone => Methylglyoxal. Aminoacetone + H2O + Oxygen <=> Methylglyoxal + Ammonia + Hydrogen peroxide (R02529, EC 1.4.3.21, 1.4.3.4). Catalysed by monoamine oxidase: MAOB (100223232), MAOA (100221249); primary-amine oxidase: AOC2 (101234248), AOC3 (101233846), 105758909.
* Glycine <=> Glyoxylate. Glycine + 2-Oxoglutarate <=> Glyoxylate + L-Glutamate (R00372, EC 2.6.1.44). Catalysed by alanine-glyoxylate transaminase / (R)-3-amino-2-methylpropionate-pyruvate transaminase: AGXT2 (100230972); alanine-glyoxylate transaminase / serine-glyoxylate transaminase / serine-pyruvate transaminase: AGXT (100232024).
* Glycine => 5-Aminolevulinate. Succinyl-CoA + Glycine <=> 5-Aminolevulinate + CoA + CO2 (R00830, EC 2.3.1.37). Catalysed by 5-aminolevulinate synthase: ALAS1 (100231674).
* Glycine <=> L-Allothreonine. L-Allothreonine <=> Glycine + Acetaldehyde (R06171, EC 4.1.2.48). Catalysed by threonine aldolase: 115497647.
* L-Threonine => 2-Oxobutanoate. L-Threonine <=> 2-Oxobutanoate + Ammonia (R00996, EC 4.3.1.19). Catalysed by threonine dehydratase: SRRL; L-serine/L-threonine ammonia-lyase: SDSL.
* L-Threonine => L-2-Amino-3-oxobutanoic acid. L-Threonine + NAD+ <=> L-2-Amino-3-oxobutanoic acid + NADH + H+ (R01465, EC 1.1.1.103). Catalysed by threonine 3-dehydrogenase: 101234062.
* L-Serine <=> Hydroxypyruvate. L-Serine + Pyruvate <=> Hydroxypyruvate + L-Alanine (R00585, EC 2.6.1.51). Catalysed by alanine-glyoxylate transaminase / serine-glyoxylate transaminase / serine-pyruvate transaminase: AGXT.
* L-Serine <=> Glycine. L-Serine + Glyoxylate <=> Hydroxypyruvate + Glycine (R00588, EC 2.6.1.45). Catalysed by alanine-glyoxylate transaminase / serine-glyoxylate transaminase / serine-pyruvate transaminase: AGXT.
* L-Serine <=> D-Serine (R00589, EC 5.1.1.18). Catalysed by serine racemase: SRR (100219482).
* L-Serine => L-Cysteine. L-Serine + Hydrogen sulfide <=> L-Cysteine + H2O (R00891, EC 4.2.1.22). Catalysed by cystathionine beta-synthase: 100225076, CBS.
* D-Glycerate <=> Hydroxypyruvate. D-Glycerate + NAD+ <=> Hydroxypyruvate + NADH + H+ (R01388, EC 1.1.1.81). Catalysed by glyoxylate/hydroxypyruvate reductase: GRHPR (100229871).
* D-Glycerate <=> Hydroxypyruvate. D-Glycerate + NADP+ <=> Hydroxypyruvate + NADPH + H+ (R01392, EC 1.1.1.79, 1.1.1.81). Catalysed by glyoxylate/hydroxypyruvate reductase: GRHPR.
* 2-Phospho-D-glycerate <=> 3-Phospho-D-glycerate (R01518, EC 5.4.2.11). Catalysed by 2,3-bisphosphoglycerate-dependent phosphoglycerate mutase: PGAM1 (101233932); bisphosphoglycerate/phosphoglycerate mutase: BPGM (100221163).

[Compounds on the reference map, across all species]
CO2; Ammonia; Pyruvate; Glycine; Glyoxylate; L-Aspartate; L-Serine; L-Tryptophan; L-Cysteine; Tetrahydrofolate; 2-Oxobutanoate; Choline; 5,10-Methylenetetrahydrofolate; Hydroxypyruvate; L-Threonine; 3-Phospho-D-glycerate; Sarcosine; D-Glycerate; L-Homoserine; Creatine; 5-Aminolevulinate; L-Aspartate 4-semialdehyde; Methylglyoxal; Betaine aldehyde; Guanidinoacetate; 2-Phospho-D-glycerate; Betaine; D-Serine; 1,3-Diaminopropane; O-Phospho-L-serine; N,N-Dimethylglycine; O-Phospho-L-homoserine; [Protein]-S8-aminomethyldihydrolipoyllysine; Aminoacetone; Lipoylprotein; L-Cystathionine; Phosphatidylserine; Dihydrolipoylprotein; 4-Phospho-L-aspartate; (R)-1-Aminopropan-2-ol; 3-Phosphonooxypyruvate; L-2,4-Diaminobutanoate; L-2-Amino-3-oxobutanoic acid; L-Allothreonine; Ectoine; N(gamma)-Acetyldiaminobutyrate; 5-Hydroxyectoine; N(alpha)-Acetyl-L-2,4-diaminobutyrate

[Modules complete in this genome]
* Serine biosynthesis, glycerate-3P => serine (M00020)
* Cysteine biosynthesis, homocysteine + serine => cysteine (M00338)
* Creatine pathway (M00047)
* Betaine biosynthesis, choline => betaine (M00555)
* Glycine cleavage system (M00621)
* Betaine metabolism, animals, betaine => glycine (M00974)

[Related pathways]
* Glycolysis / Gluconeogenesis; Citrate cycle (TCA cycle); Purine metabolism; Alanine, aspartate and glutamate metabolism; Cysteine and methionine metabolism; Valine, leucine and isoleucine biosynthesis; Arginine and proline metabolism; D-Amino acid metabolism; Glycerophospholipid metabolism; Sphingolipid metabolism; Pyruvate metabolism; Glyoxylate and dicarboxylate metabolism; Propanoate metabolism; Porphyrin metabolism; Sulfur metabolism
